# Cysteine and methionine metabolism - Rickettsia australis
KEGG pathway rau00270
Organism: Rickettsia australis (Prokaryotes > Bacteria > Alphaproteobacteria > Rickettsia)
Genes are placed on KEGG's reference pathway by orthology. The organism may not use every step.
Class: Metabolism > Amino acid metabolism

Reactions
- L-Methionine => S-Adenosyl-L-methionine. Orthophosphate + Diphosphate + S-Adenosyl-L-methionine <=> ATP + L-Methionine + H2O (R00177, EC 2.5.1.6). Catalysed by S-adenosylmethionine synthetase: MC5_01805.
- 5'-Methylthioadenosine => S-Methyl-5-thio-D-ribose 1-phosphate. 5'-Methylthioadenosine + Orthophosphate <=> Adenine + S-Methyl-5-thio-D-ribose 1-phosphate (R01402, EC 2.4.2.28). Catalysed by purine-nucleoside/S-methyl-5'-thioadenosine phosphorylase / adenosine deaminase: MC5_04490.
- L-Aspartate => 4-Phospho-L-aspartate. ATP + L-Aspartate <=> ADP + 4-Phospho-L-aspartate (R00480, EC 2.7.2.4). Catalysed by aspartate kinase: MC5_02175.
- 4-Phospho-L-aspartate => L-Aspartate 4-semialdehyde. L-Aspartate 4-semialdehyde + Orthophosphate + NADP+ <=> 4-Phospho-L-aspartate + NADPH + H+ (R02291, EC 1.2.1.11). Catalysed by aspartate-semialdehyde dehydrogenase: MC5_05765.
- 2-Oxobutanoate <=> (S)-2-Aminobutanoate. (S)-2-Aminobutanoate + 2-Oxoglutarate <=> 2-Oxobutanoate + L-Glutamate (R10991, EC 2.6.1.42). Catalysed by branched-chain amino acid aminotransferase: MC5_04885.
- 3-Sulfino-L-alanine => 3-Sulfinylpyruvate. 3-Sulfino-L-alanine + 2-Oxoglutarate <=> 3-Sulfinylpyruvate + L-Glutamate (R02619, EC 2.6.1.1). Catalysed by aspartate aminotransferase: MC5_00845.
- L-Cysteine <=> Mercaptopyruvate. L-Cysteine + 2-Oxoglutarate <=> Mercaptopyruvate + Glutamate (R00896, EC 2.6.1.1). Catalysed by aspartate aminotransferase: MC5_00845.
- L-Cysteate <=> 3-Sulfopyruvate. L-Cysteate + 2-Oxoglutarate <=> 3-Sulfopyruvate + L-Glutamate (R02433, EC 2.6.1.1). Catalysed by aspartate aminotransferase: MC5_00845.
- (2R)-3-Sulfolactate <=> 3-Sulfopyruvate. (2R)-3-Sulfolactate + NAD+ <=> 3-Sulfopyruvate + NADH + H+ (R07136, EC 1.1.1.37). Catalysed by malate dehydrogenase: MC5_05255.
